Glycine biosynthesis I

Organism: Medicago truncatula
Source: Plant Reactome R-MTR-1119311; GO: glycine biosynthetic process (GO:0006545)

Inferred computationally, by protein orthology, from the curated rice pathway; names of forms and residue numbers follow that pathway's proteins.

Part of: Amino acid biosynthesis

Steps:

Step 1: Glycine hydroxymethyltransferase
L-Ser + THF => 5,10-methylene-THF + Gly + H2O
Location: cytosol
Catalysed by: SHMT [mitochondrial matrix], glycine hydroxymethyltransferase activity (EC 2.1.2.1)
Where:
  L-Ser = L-serine zwitterion
  THF = (6S)-5,6,7,8-tetrahydrofolate(2-)
  5,10-methylene-THF = (6R)-5,10-methylenetetrahydrofolic acid
  Gly = glycine zwitterion
  SHMT = any of Homologues of SHMT, LOC11405458
  Homologues of SHMT = any of LOC11424199, LOC11420162
Follows, from another pathway: dihydrofolate reductase (in Tetrahydrofolate biosynthesis I)
Leads on, in another pathway, to: folylpolyglutamate synthetase (in Folate polyglutamylation I); Formate--tetrahydrofolate ligase (in Folate polyglutamylation I); a 5,10-methylene-tetrahydrofolate+L-glutamate+ATP->a 5,10-methylene-tetrahydrofolate+phosphate+ADP (in Folate polyglutamylation I)

Genes (3): LOC11405458, LOC11420162, LOC11424199